Protein export - Polaribacter cellanae
KEGG pathway pcea03060
Organism: Polaribacter cellanae (Prokaryotes > Bacteria > Bacteroidota > Polaribacter)
Derived from the reference map by orthology, which does not show that the pathway is active here.
Only part of this genome's gene assignments is listed here.
Class: Genetic Information Processing > Folding, sorting and degradation

[Genes]
ffs (J3359_05010): signal recognition particle 4.5S RNA [K01983]
secA (J3359_04600): preprotein translocase subunit SecA [K03070; EC 7.4.2.8]
secE (J3359_16435): preprotein translocase subunit SecE [K03073]
secG (J3359_13995): preprotein translocase subunit SecG [K03075]
secY (J3359_06680): preprotein translocase subunit SecY [K03076]
lepB (J3359_04420): signal peptidase I [K03100; EC 3.4.21.89]
lepB (J3359_04440): signal peptidase I [K03100; EC 3.4.21.89]
lepB (J3359_16265): signal peptidase I [K03100; EC 3.4.21.89]
J3359_07730: lipoprotein signal peptidase [K03101; EC 3.4.23.36]
ffh (J3359_04250): signal recognition particle protein [K03106; EC 3.6.5.4]
ftsY (J3359_04935): fused signal recognition particle receptor [K03110]
tatC (J3359_01990): sec-independent protein translocase protein TatC [K03118]
yajC (J3359_01405): preprotein translocase subunit YajC [K03210]
yidC (J3359_00950): YidC/Oxa1 family membrane protein insertase [K03217]
secDF (J3359_15320): SecD/SecF fusion protein [K12257]
